Organism: Quercus lobata
Source: MapMan bin assignment (PLAZA 5.0)

Genes assigned to this bin (6):
LOC115966222 AMY3 QL02p004843 AMY2 LOC115974182 LOC115974181

MapMan bin: Carbohydrate metabolism > starch metabolism > degradation > hydrolysis and phosphorolysis > amylase activities > alpha amylase
Identifier: 3.2.3.3.1.1
Parent bin: Carbohydrate metabolism > starch metabolism > degradation > hydrolysis and phosphorolysis > amylase activities
